Pathway: Nucleotide excision repair - Leptospira noguchii
KEGG pathway lno03420
Organism: Leptospira noguchii (Prokaryotes > Bacteria > Spirochaetota > Leptospira)
Genes are placed on KEGG's reference pathway by orthology. The organism may not use every step.
Class: Genetic Information Processing > Replication and repair

Nucleotide excision repair (NER) is a mechanism to recognize and repair bulky DNA damage caused by compounds, environmental carcinogens, and exposure to UV-light. In humans hereditary defects in the NER pathway are linked to at least three diseases: xeroderma pigmentosum (XP), Cockayne syndrome (CS), and trichothiodystrophy (TTD). The repair of damaged DNA involves at least 30 polypeptides within two different sub-pathways of NER known as transcription-coupled repair (TCR-NER) and global genome repair (GGR-NER). TCR refers to the expedited repair of lesions located in the actively transcribed strand of genes by RNA polymerase II (RNAP II). In GGR-NER the first step of damage recognition involves XPC-hHR23B complex together with XPE complex (in prokaryotes, uvrAB complex). The following steps of GGR-NER and TCR-NER are similar.

Genes
mfd (MAL08_11565): transcription-repair coupling factor [K03723; EC 5.6.2.4]
uvrA (MAL08_08265): excinuclease ABC subunit UvrA [K03701]
uvrB (MAL08_01955): excinuclease ABC subunit UvrB [K03702]
MAL08_05240: ATP-dependent helicase [K03657; EC 5.6.2.4]
MAL08_09295: ATP-dependent helicase [K03657; EC 5.6.2.4]
MAL08_09940: UvrD-helicase domain-containing protein [K03657; EC 5.6.2.4]
polA (MAL08_15370): DNA polymerase I [K02335; EC 2.7.7.7]
ligA (MAL08_16690): NAD-dependent DNA ligase LigA [K01972; EC 6.5.1.2]
MAL08_09600: DEAD/DEAH box helicase [K10843; EC 5.6.2.4]
